Pathway: Pentose phosphate pathway - Gracilibacillus salinarum
KEGG pathway gsm00030
Organism: Gracilibacillus salinarum (Prokaryotes > Bacteria > Bacilli > Gracilibacillus)
Genes are placed on KEGG's reference pathway by orthology. The organism may not use every step.
Class: Metabolism > Carbohydrate metabolism

The pentose phosphate pathway is a process of glucose turnover that produces NADPH as reducing equivalents and pentoses as essential parts of nucleotides. There are two different phases in the pathway. One is irreversible oxidative phase in which glucose-6P is converted to ribulose-5P by oxidative decarboxylation, and NADPH is generated. The other is reversible non-oxidative phase in which phosphorylated sugars are interconverted to generate xylulose-5P, ribulose-5P, and ribose-5P. Phosphoribosyl pyrophosphate (PRPP) formed from ribose-5P is an activated compound used in the biosynthesis of histidine and purine/pyrimidine nucleotides. This pathway map also shows the Entner-Doudoroff pathway where 6-P-gluconate is dehydrated and then cleaved into pyruvate and glyceraldehyde-3P.

## Pentose phosphate pathway, oxidative phase, glucose-6P => ribulose-5P (module M00006, complete in this genome)
(1) beta-D-Glucose 6-phosphate => D-Glucono-1,5-lactone 6-phosphate. beta-D-Glucose 6-phosphate + NADP+ <=> D-Glucono-1,5-lactone 6-phosphate + NADPH + H+ (R02736, EC 1.1.1.363, 1.1.1.49). Catalysed by glucose-6-phosphate 1-dehydrogenase: zwf (MUN87_17950). Alternatively: beta-D-Glucose 6-phosphate + NAD+ <=> D-Glucono-1,5-lactone 6-phosphate + NADH + H+ (R10907, EC 1.1.1.363). Catalysed by glucose-6-phosphate 1-dehydrogenase: zwf.
(2) D-Glucono-1,5-lactone 6-phosphate => 6-Phospho-D-gluconate. D-Glucono-1,5-lactone 6-phosphate + H2O <=> 6-Phospho-D-gluconate (R02035, EC 3.1.1.31). Catalysed by 6-phosphogluconolactonase: MUN87_07400, MUN87_00345.
(3) 6-Phospho-D-gluconate => D-Ribulose 5-phosphate. 6-Phospho-D-gluconate + NADP+ <=> D-Ribulose 5-phosphate + CO2 + NADPH + H+ (R01528, EC 1.1.1.44). Catalysed by 6-phosphogluconate dehydrogenase: gnd (MUN87_15525), gndA (MUN87_17930). Alternatively: 6-Phospho-D-gluconate + NAD+ <=> D-Ribulose 5-phosphate + CO2 + NADH + H+ (R10221, EC 1.1.1.343). Catalysed by 6-phosphogluconate dehydrogenase: gnd, gndA.

## Formaldehyde assimilation, ribulose monophosphate pathway (module M00345, complete in this genome)
(1) D-Ribulose 5-phosphate + Formaldehyde <=> D-arabino-Hex-3-ulose 6-phosphate (R05338, EC 4.1.2.43). Catalysed by 3-hexulose-6-phosphate synthase: hxlA (MUN87_08195).
(2) D-arabino-Hex-3-ulose 6-phosphate <=> D-Fructose 6-phosphate (R05339, EC 5.3.1.27). Catalysed by 6-phospho-3-hexuloisomerase: hxlB (MUN87_08190).
(3) D-Fructose 6-phosphate => D-Fructose 1,6-bisphosphate. ATP + D-Fructose 6-phosphate <=> ADP + D-Fructose 1,6-bisphosphate (R00756, EC 2.7.1.11). Catalysed by 6-phosphofructokinase 1: pfkA (MUN87_05115), MUN87_12845.
(4) D-Fructose 1,6-bisphosphate <=> D-Glyceraldehyde 3-phosphate. D-Fructose 1,6-bisphosphate <=> Glycerone phosphate + D-Glyceraldehyde 3-phosphate (R01068, EC 4.1.2.13). Catalysed by fructose-bisphosphate aldolase, class II: fba (MUN87_09535), MUN87_12825.

## Pentose phosphate pathway (Pentose phosphate cycle) (module M00004, partly present)
(1) beta-D-Glucose 6-phosphate => D-Glucono-1,5-lactone 6-phosphate. Reaction R02736 (zwf), as in step 1 of module M00006. Alternatively: Reaction R10907 (zwf), as in step 1 of module M00006.
(2) D-Glucono-1,5-lactone 6-phosphate => 6-Phospho-D-gluconate. Reaction R02035 (MUN87_07400, MUN87_00345), as in step 2 of module M00006.
(3) 6-Phospho-D-gluconate => D-Ribulose 5-phosphate. Reaction R01528 (gnd, gndA), as in step 3 of module M00006. Alternatively: Reaction R10221 (gnd, gndA), as in step 3 of module M00006.
(4) D-Ribulose 5-phosphate <=> D-Xylulose 5-phosphate (R01529, EC 5.1.3.1). Catalysed by ribulose-phosphate 3-epimerase: rpe (MUN87_01075).
(5) From the product of step 3: D-Ribulose 5-phosphate <=> D-Ribose 5-phosphate. D-Ribose 5-phosphate <=> D-Ribulose 5-phosphate (R01056, EC 5.3.1.6). Catalysed by ribose 5-phosphate isomerase A: rpiA (MUN87_19585); ribose 5-phosphate isomerase B: MUN87_08795, rpiB (MUN87_09465).
(6) D-Ribose 5-phosphate + D-Xylulose 5-phosphate <=> Sedoheptulose 7-phosphate + D-Glyceraldehyde 3-phosphate. Sedoheptulose 7-phosphate + D-Glyceraldehyde 3-phosphate <=> D-Ribose 5-phosphate + D-Xylulose 5-phosphate (R01641, EC 2.2.1.1). Catalysed by transketolase: MUN87_11970, tkt (MUN87_02060).
(7) Sedoheptulose 7-phosphate + D-Glyceraldehyde 3-phosphate <=> D-Erythrose 4-phosphate + D-Fructose 6-phosphate. Reaction R08575. No gene is listed for this step.
(8) D-Erythrose 4-phosphate + D-Xylulose 5-phosphate <=> D-Fructose 6-phosphate + D-Glyceraldehyde 3-phosphate. D-Fructose 6-phosphate + D-Glyceraldehyde 3-phosphate <=> D-Erythrose 4-phosphate + D-Xylulose 5-phosphate (R01067, EC 2.2.1.1). Catalysed by transketolase: MUN87_11970, tkt.
(9) D-Fructose 6-phosphate <=> alpha-D-Glucose 6-phosphate. alpha-D-Glucose 6-phosphate <=> D-Fructose 6-phosphate (R13199, EC 5.3.1.9). Catalysed by glucose-6-phosphate isomerase: MUN87_00070.
(10) alpha-D-Glucose 6-phosphate <=> beta-D-Glucose 6-phosphate (R02739, EC 5.3.1.9). Catalysed by glucose-6-phosphate isomerase: MUN87_00070.

## Further reactions
- 2-Dehydro-3-deoxy-6-phospho-D-gluconate <=> D-Glyceraldehyde 3-phosphate + Pyruvate (R05605, EC 4.1.2.14). Catalysed by 2-dehydro-3-deoxyphosphogluconate aldolase / (4S)-4-hydroxy-2-oxoglutarate aldolase: MUN87_10245, MUN87_21015.
- D-Ribose 5-phosphate <=> 5-Phospho-alpha-D-ribose 1-diphosphate. ATP + D-Ribose 5-phosphate <=> AMP + 5-Phospho-alpha-D-ribose 1-diphosphate (R01049, EC 2.7.6.1). Catalysed by ribose-phosphate pyrophosphokinase: MUN87_13960, MUN87_20865.
- 2-Dehydro-3-deoxy-D-gluconate => 2-Dehydro-3-deoxy-6-phospho-D-gluconate. ATP + 2-Dehydro-3-deoxy-D-gluconate <=> ADP + 2-Dehydro-3-deoxy-6-phospho-D-gluconate (R01541, EC 2.7.1.45). Catalysed by 2-dehydro-3-deoxygluconokinase: MUN87_10250, MUN87_16795, MUN87_21010.
- D-Fructose 1,6-bisphosphate => D-Fructose 6-phosphate. D-Fructose 1,6-bisphosphate + H2O <=> D-Fructose 6-phosphate + Orthophosphate (R00762, EC 3.1.3.11). Catalysed by fructose-1,6-bisphosphatase III: MUN87_11710.
- alpha-D-Glucose 6-phosphate <=> beta-D-Fructose 6-phosphate (R02740, EC 5.3.1.9). Catalysed by glucose-6-phosphate isomerase: MUN87_00070.
- D-Gluconic acid => 6-Phospho-D-gluconate. ATP + D-Gluconic acid <=> ADP + 6-Phospho-D-gluconate (R01737, EC 2.7.1.12). Catalysed by gluconokinase: MUN87_20510.
- D-Gluconic acid <=> 2-Keto-D-gluconic acid. D-Gluconic acid + NADP+ <=> 2-Keto-D-gluconic acid + NADPH + H+ (R01739, EC 1.1.1.215). Catalysed by glyoxylate/hydroxypyruvate/2-ketogluconate reductase: MUN87_19830, MUN87_00220.
- D-Ribose <=> D-Ribose 5-phosphate. ATP + D-Ribose <=> ADP + D-Ribose 5-phosphate (R01051, EC 2.7.1.15). Catalysed by ribokinase: rbsK (MUN87_09000), rbsK (MUN87_16985).
- alpha-D-Ribose 1-phosphate <=> D-Ribose 5-phosphate (R01057, EC 5.4.2.2, 5.4.2.7). Catalysed by phosphoglucomutase: MUN87_09725; phosphopentomutase: deoB (MUN87_00385), deoB (MUN87_03225).
- 2-Deoxy-D-ribose 1-phosphate <=> 2-Deoxy-D-ribose 5-phosphate (R02749, EC 5.4.2.7). Catalysed by phosphopentomutase: deoB.
- 2-Deoxy-D-ribose 5-phosphate <=> D-Glyceraldehyde 3-phosphate. 2-Deoxy-D-ribose 5-phosphate <=> D-Glyceraldehyde 3-phosphate + Acetaldehyde (R01066, EC 4.1.2.4). Catalysed by deoxyribose-phosphate aldolase: deoC (MUN87_00400).
- Deoxyribose <=> 2-Deoxy-D-ribose 5-phosphate. 2-Deoxy-D-ribose 5-phosphate + ADP <=> Deoxyribose + ATP (R02750, EC 2.7.1.15). Catalysed by ribokinase: rbsK.

## Modules complete in this genome
- Formaldehyde assimilation, ribulose monophosphate pathway (M00345)
- PRPP biosynthesis, ribose-5P => PRPP (M00005)
- Pentose phosphate pathway, oxidative phase, glucose-6P => ribulose-5P (M00006)
- Pentose phosphate pathway, archaea, fructose-6P => ribose-5P (M00580)
